Aminoacyl-tRNA biosynthesis - Hoyosella subflava
KEGG pathway asd00970
Organism: Hoyosella subflava (Prokaryotes > Bacteria > Actinomycetota > Hoyosella)
Genes are placed on KEGG's reference pathway by orthology. The organism may not use every step.
Class: Genetic Information Processing > Translation

[Reactions]
- L-Tyrosine => L-Tyrosyl-tRNA(Tyr). ATP + L-Tyrosine + tRNA(Tyr) <=> AMP + Diphosphate + L-Tyrosyl-tRNA(Tyr) (R02918, EC 6.1.1.1). Catalysed by tyrosyl-tRNA synthetase: tyrS (AS9A_1518).
- L-Alanine => L-Alanyl-tRNA. ATP + L-Alanine + tRNA(Ala) <=> AMP + Diphosphate + L-Alanyl-tRNA (R03038, EC 6.1.1.7). Catalysed by alanyl-tRNA synthetase: alaS (AS9A_1841).
- L-Arginine => L-Arginyl-tRNA(Arg). ATP + L-Arginine + tRNA(Arg) <=> AMP + Diphosphate + L-Arginyl-tRNA(Arg) (R03646, EC 6.1.1.19). Catalysed by arginyl-tRNA synthetase: argS (AS9A_3273).
- L-Asparaginyl-tRNA(Asn) => L-Aspartyl-tRNA(Asn). L-Asparaginyl-tRNA(Asn) + L-Glutamate + Orthophosphate + ADP <=> L-Aspartyl-tRNA(Asn) + L-Glutamine + ATP + H2O (R04212, EC 6.3.5.6). Catalysed by aspartyl-tRNA(Asn)/glutamyl-tRNA(Gln) amidotransferase subunit A: AS9A_0191, AS9A_3207, AS9A_3599; aspartyl-tRNA(Asn)/glutamyl-tRNA(Gln) amidotransferase subunit B: gatB (AS9A_3201); aspartyl-tRNA(Asn)/glutamyl-tRNA(Gln) amidotransferase subunit C: gatC (AS9A_3208).
- L-Cysteine => L-Cysteinyl-tRNA(Cys). ATP + L-Cysteine + tRNA(Cys) <=> AMP + Diphosphate + L-Cysteinyl-tRNA(Cys) (R03650, EC 6.1.1.16). Catalysed by cysteinyl-tRNA synthetase: cysS (AS9A_0355).
- Glutaminyl-tRNA => L-Glutamyl-tRNA(Gln). Glutaminyl-tRNA + L-Glutamate + Orthophosphate + ADP <=> L-Glutamyl-tRNA(Gln) + L-Glutamine + ATP + H2O (R03905, EC 6.3.5.7). Catalysed by aspartyl-tRNA(Asn)/glutamyl-tRNA(Gln) amidotransferase subunit A: AS9A_0191, AS9A_3207, AS9A_3599; aspartyl-tRNA(Asn)/glutamyl-tRNA(Gln) amidotransferase subunit B: gatB; aspartyl-tRNA(Asn)/glutamyl-tRNA(Gln) amidotransferase subunit C: gatC.
- Glycine => Glycyl-tRNA(Gly). ATP + Glycine + tRNA(Gly) <=> AMP + Diphosphate + Glycyl-tRNA(Gly) (R03654, EC 6.1.1.14). Catalysed by glycyl-tRNA synthetase: glyS (AS9A_1212).
- L-Histidine => L-Histidyl-tRNA(His). ATP + L-Histidine + tRNA(His) <=> AMP + Diphosphate + L-Histidyl-tRNA(His) (R03655, EC 6.1.1.21). Catalysed by histidyl-tRNA synthetase: hisS (AS9A_1826).
- L-Isoleucine => L-Isoleucyl-tRNA(Ile). ATP + L-Isoleucine + tRNA(Ile) <=> AMP + Diphosphate + L-Isoleucyl-tRNA(Ile) (R03656, EC 6.1.1.5). Catalysed by isoleucyl-tRNA synthetase: ileS (AS9A_1366).
- L-Leucine => L-Leucyl-tRNA. ATP + L-Leucine + tRNA(Leu) <=> AMP + Diphosphate + L-Leucyl-tRNA (R03657, EC 6.1.1.4). Catalysed by leucyl-tRNA synthetase: leuS (AS9A_4560).
- L-Lysine => L-Lysyl-tRNA. ATP + L-Lysine + tRNA(Lys) <=> AMP + Diphosphate + L-Lysyl-tRNA (R03658, EC 6.1.1.6). Catalysed by lysyl-tRNA synthetase, class II: lysS (AS9A_0334).
- L-Methionine => L-Methionyl-tRNA. ATP + L-Methionine + tRNA(Met) <=> AMP + Diphosphate + L-Methionyl-tRNA (R03659, EC 6.1.1.10). Catalysed by methionyl-tRNA synthetase: AS9A_3503.
- L-Methionyl-tRNA + 10-Formyltetrahydrofolate <=> Tetrahydrofolate + N-Formylmethionyl-tRNA (R03940, EC 2.1.2.9). Catalysed by methionyl-tRNA formyltransferase: AS9A_1871.
- L-Phenylalanine => L-Phenylalanyl-tRNA(Phe). ATP + L-Phenylalanine + tRNA(Phe) <=> AMP + Diphosphate + L-Phenylalanyl-tRNA(Phe) (R03660, EC 6.1.1.20). Catalysed by phenylalanyl-tRNA synthetase alpha chain: pheS (AS9A_1503); phenylalanyl-tRNA synthetase beta chain: pheT (AS9A_1504).
- L-Proline => L-Prolyl-tRNA(Pro). ATP + L-Proline + tRNA(Pro) <=> AMP + Diphosphate + L-Prolyl-tRNA(Pro) (R03661, EC 6.1.1.15). Catalysed by prolyl-tRNA synthetase: AS9A_1617.
- L-Serine => L-Seryl-tRNA(Ser). ATP + L-Serine + tRNA(Ser) <=> AMP + Diphosphate + L-Seryl-tRNA(Ser) (R03662, EC 6.1.1.11). Catalysed by seryl-tRNA synthetase: serS (AS9A_0092).
- L-Threonine => L-Threonyl-tRNA(Thr). ATP + L-Threonine + tRNA(Thr) <=> AMP + Diphosphate + L-Threonyl-tRNA(Thr) (R03663, EC 6.1.1.3). Catalysed by threonyl-tRNA synthetase: thrS (AS9A_1804).
- L-Tryptophan => L-Tryptophanyl-tRNA(Trp). ATP + L-Tryptophan + tRNA(Trp) <=> AMP + Diphosphate + L-Tryptophanyl-tRNA(Trp) (R03664, EC 6.1.1.2). Catalysed by tryptophanyl-tRNA synthetase: trpS (AS9A_3982).
- L-Valine => L-Valyl-tRNA(Val). ATP + L-Valine + tRNA(Val) <=> AMP + Diphosphate + L-Valyl-tRNA(Val) (R03665, EC 6.1.1.9). Catalysed by valyl-tRNA synthetase: valS (AS9A_1118).
- L-Aspartate => L-Aspartyl-tRNA(Asp). tRNA(Asp) + L-Aspartate + ATP <=> L-Aspartyl-tRNA(Asp) + Diphosphate + AMP (R05577, EC 6.1.1.12). Catalysed by aspartyl-tRNA synthetase: aspS (AS9A_1834).
- L-Glutamate => L-Glutamyl-tRNA(Glu). tRNA(Glu) + L-Glutamate + ATP <=> L-Glutamyl-tRNA(Glu) + Diphosphate + AMP (R05578, EC 6.1.1.17). Catalysed by glutamyl-tRNA synthetase: gluQ (AS9A_0211), gltX (AS9A_3188).
- L-Serine => L-Seryl-tRNA(Sec). ATP + L-Serine + tRNA(Sec) <=> AMP + Diphosphate + L-Seryl-tRNA(Sec) (R08218, EC 6.1.1.11). Catalysed by seryl-tRNA synthetase: serS.

[Other genes on the map]
- AS9A_t0002: tRNA-Ala [K14218]
- AS9A_t0029: tRNA-Ala [K14218]
- AS9A_t0030: tRNA-Ala [K14218]
- AS9A_t0006: tRNA-Arg [K14219]
- AS9A_t0023: tRNA-Arg [K14219]
- AS9A_t0025: tRNA-Arg [K14219]
- AS9A_t0040: tRNA-Arg [K14219]
- AS9A_t0018: tRNA-Asn [K14220]
- AS9A_t0015: tRNA-Asp [K14221]
- AS9A_t0036: tRNA-Cys [K14222]
- AS9A_t0024: tRNA-Gln [K14223]
- AS9A_t0032: tRNA-Gln [K14223]
- AS9A_t0014: tRNA-Glu [K14224]
- AS9A_t0033: tRNA-Glu [K14224]
- AS9A_t0027: tRNA-Gly [K14225]
- AS9A_t0035: tRNA-Gly [K14225]
- AS9A_t0039: tRNA-Gly [K14225]
- AS9A_t0041: tRNA-His [K14226]
- AS9A_t0001: tRNA-Ile [K14227]
- AS9A_t0003: tRNA-Leu [K14228]
- AS9A_t0026: tRNA-Leu [K14228]
- AS9A_t0031: tRNA-Leu [K14228]
- AS9A_t0034: tRNA-Leu [K14228]
- AS9A_t0038: tRNA-Leu [K14228]
- AS9A_t0042: tRNA-Lys [K14229]
- AS9A_t0043: tRNA-Lys [K14229]
- AS9A_t0011: tRNA-Met [K14230]
- AS9A_t0019: tRNA-Met [K14230]
- AS9A_t0028: tRNA-Met [K14230]
- AS9A_t0016: tRNA-Phe [K14231]
- AS9A_t0017: tRNA-Pro [K14232]
- AS9A_t0021: tRNA-Pro [K14232]
- AS9A_t0044: tRNA-Pro [K14232]
- AS9A_t0004: tRNA-Ser [K14233]
- AS9A_t0005: tRNA-Ser [K14233]
- AS9A_t0007: tRNA-Ser [K14233]
- AS9A_t0045: tRNA-Ser [K14233]
- AS9A_t0008: tRNA-Thr [K14234]
- AS9A_t0010: tRNA-Thr [K14234]
- AS9A_t0013: tRNA-Thr [K14234]
- AS9A_t0012: tRNA-Trp [K14235]
- AS9A_t0009: tRNA-Tyr [K14236]
- AS9A_t0020: tRNA-Val [K14237]
- AS9A_t0022: tRNA-Val [K14237]
- AS9A_t0037: tRNA-Val [K14237]
